Pathway: Ascorbate and aldarate metabolism - Yersinia ruckeri YRB
KEGG pathway yru00053
Organism: Yersinia ruckeri YRB (Prokaryotes > Bacteria > Enterobacteria > Yersinia)
Derived from the reference map by orthology, which does not show that the pathway is active here.
Class: Metabolism > Carbohydrate metabolism

Reactions:
  UDP-glucose => UDP-glucuronate. UDP-glucose + H2O + 2 NAD+ <=> UDP-glucuronate + 2 NADH + 2 H+ (R00286, EC 1.1.1.22). Catalysed by UDPglucose 6-dehydrogenase: BD65_247.
  Ascorbate => L-Ascorbate 6-phosphate. Protein N(pi)-phospho-L-histidine + Ascorbate <=> Protein histidine + L-Ascorbate 6-phosphate (R07671, EC 2.7.1.194). Catalysed by ascorbate PTS system EIIA or EIIAB component: ptsN1 (BD65_858); ascorbate PTS system EIIB component: BD65_859; ascorbate PTS system EIIC component: BD65_860.
